Organism: Anseongella ginsenosidimutans. Proteins placed by automatic annotation (unreviewed entries).

Sub-pathway: isopentenyl diphosphate from 1-deoxy-D-xylulose 5-phosphate
Step 1 of 6: 1-deoxy-D-xylulose-5-phosphate reductoisomerase (EC 1.1.1.267). Genes: dxr (EDD80_103151, A0A4R3KSU3)
  2-C-methyl-D-erythritol 4-phosphate + NADP(+) = 1-deoxy-D-xylulose 5-phosphate + NADPH + H(+) [RHEA:13717]
Step 2 of 6: 2-C-methyl-D-erythritol 4-phosphate cytidylyltransferase (EC 2.7.7.60). Genes: ispD (EDD80_11290, A0A4R3KMH7)
  2-C-methyl-D-erythritol 4-phosphate + CTP + H(+) = 4-CDP-2-C-methyl-D-erythritol + diphosphate [RHEA:13429]
Step 3 of 6: 4-(cytidine 5'-diphospho)-2-C-methyl-D-erythritol kinase (EC 2.7.1.148). Genes: ispE (EDD80_10483, A0A4R3KSH7)
  4-CDP-2-C-methyl-D-erythritol + ATP = 4-CDP-2-C-methyl-D-erythritol 2-phosphate + ADP + H(+) [RHEA:18437]
Step 4 of 6: 2-C-methyl-D-erythritol 2,4-cyclodiphosphate synthase (EC 4.6.1.12). Genes: ispF (EDD80_11121, A0A4R3KNK1)
  4-CDP-2-C-methyl-D-erythritol 2-phosphate = 2-C-methyl-D-erythritol 2,4-cyclic diphosphate + CMP [RHEA:23864]
Step 5 of 6: (E)-4-hydroxy-3-methylbut-2-enyl-diphosphate synthase (flavodoxin) (EC 1.17.7.3); (E)-4-hydroxy-3-methylbut-2-enyl-diphosphate synthase (ferredoxin) (EC 1.17.7.1). Genes: ispG (EDD80_10812, A0A4R3KQF3)
  (2E)-4-hydroxy-3-methylbut-2-enyl diphosphate + oxidized [flavodoxin] + H2O + 2 H(+) = 2-C-methyl-D-erythritol 2,4-cyclic diphosphate + reduced [flavodoxin] [RHEA:43604]
  (2E)-4-hydroxy-3-methylbut-2-enyl diphosphate + 2 oxidized [2Fe-2S]-[ferredoxin] + H2O = 2-C-methyl-D-erythritol 2,4-cyclic diphosphate + 2 reduced [2Fe-2S]-[ferredoxin] + H(+) [RHEA:26119]
Step 6 of 6: 4-hydroxy-3-methylbut-2-enyl diphosphate reductase (EC 1.17.7.4). Genes: ispH (EDD80_11424, A0A4R3KLU1)
  isopentenyl diphosphate + 2 oxidized [2Fe-2S]-[ferredoxin] + H2O = (2E)-4-hydroxy-3-methylbut-2-enyl diphosphate + 2 reduced [2Fe-2S]-[ferredoxin] + 2 H(+) [RHEA:24488]
  dimethylallyl diphosphate + 2 oxidized [2Fe-2S]-[ferredoxin] + H2O = (2E)-4-hydroxy-3-methylbut-2-enyl diphosphate + 2 reduced [2Fe-2S]-[ferredoxin] + 2 H(+) [RHEA:24825]

Pathway: isopentenyl diphosphate biosynthesis via DXP pathway (isoprenoid biosynthesis) in Anseongella ginsenosidimutans.
